One subsystem of EMBL GEMs Marinitoga piezophila KA3, a genome-scale metabolic model of Marinitoga piezophila KA3: 3 reactions and 2 genes.
The model file names no subsystems; reactions are grouped by the subsystem or pathway that their identifiers have in BiGG, VMH, KEGG or MetaCyc, so a group may be only a fragment of its pathway.

- 499 H2O + Starch n=1200 repeat units (300 repeat units amylose, 900 repeat units amylopectin, corresponds to potatoe starch) -> 100 D-Glucose + 100 Maltose + 300 Maltotriose in the extracellular space. Starch hydrolysis by alpha-1,4-amylase and alpha-1,6 pullulanase, encoded by WP_014296181.1 and WP_014297450.1.
- 199 H2O + Amylose (n=300 repeat units, alpha-1,4-glc) -> 100 D-Glucose + 100 Maltose in the extracellular space. Amylose hydrolysis by alpha-1,4-amylase, encoded by WP_014296181.1.
- 399 H2O + Pullulan (n=1200 repeat units, alpha-1,4 and alph-1,6 bounds) -> 400 Maltotriose in the extracellular space. Pullulane hydrolysis by alpha-1,6 pullulanase and ?, encoded by WP_014297450.1.

Genes: WP_014296181.1, WP_014297450.1

Subsystem: Starch metabolism